EMBL GEMs Endozoicomonas numazuensis DSM 25634: Oxidative Phosphorylation
Organism: Endozoicomonas numazuensis DSM 25634
29 reactions and 52 genes.
The model file names no subsystems; reactions are grouped by the subsystem or pathway that their identifiers have in BiGG, VMH, KEGG or MetaCyc, so a group may be only a fragment of its pathway.

reaction | equation | compartment | EC | gene rule | PMID
ATP synthase (four protons for one ATP) (periplasm) | ADP [cytosol] + Phosphate [cytosol] + 4 H+ [periplasm] -> ATP [cytosol] + 3 H+ [cytosol] + H2O [cytosol] | several | 3.6.3.14 | WP_034840200.1 and WP_034840201.1 and WP_034840202.1 and WP_034840203.1 and WP_034840204.1 and WP_034840206.1 and WP_034840208.1 and WP_034840210.1 | -
Cytochrome oxidase bd (ubiquinol-8: 2 protons) | 2 H+ [cytosol] + 0.5 O2 [cytosol] + Ubiquinol-8 [cytosol] -> H2O [cytosol] + Ubiquinone-8 [cytosol] + 2 H+ [extracellular space] | several | - | WP_034834728.1 and WP_034834730.1 | -
Cytochrome oxidase bd (ubiquinol-8: 2 protons) (periplasm) | 2 H+ [cytosol] + 0.5 O2 [cytosol] + Ubiquinol-8 [cytosol] -> H2O [cytosol] + Ubiquinone-8 [cytosol] + 2 H+ [periplasm] | several | - | WP_034834728.1 and WP_034834730.1 | -
Cytochrome oxidase bo3 (ubiquinol-8: 2.5 protons) | 2.5 H+ [cytosol] + 0.5 O2 [cytosol] + Ubiquinol-8 [cytosol] -> H2O [cytosol] + Ubiquinone-8 [cytosol] + 2.5 H+ [extracellular space] | several | - | WP_034834575.1 and WP_034834576.1 and WP_034834578.1 and WP_051785938.1 | -
Cytochrome oxidase bo3 (ubiquinol-8: 4 protons) (periplasm) | 4 H+ [cytosol] + 0.5 O2 [cytosol] + Ubiquinol-8 [cytosol] -> H2O [cytosol] + Ubiquinone-8 [cytosol] + 4 H+ [periplasm] | several | - | WP_034834575.1 and WP_034834576.1 and WP_034834578.1 and WP_051785938.1 | -
Glycerol-3-phosphate dehydrogenase (ubiquinone-8) | Glycerol 3-phosphate + Ubiquinone-8 -> Dihydroxyacetone phosphate + Ubiquinol-8 | cytosol | - | WP_034833385.1 or WP_051785733.1 | -
L-Lactate dehydrogenase (ubiquinone) | L-Lactate + Ubiquinone-8 -> Pyruvate + Ubiquinol-8 | cytosol | 1.1.2.3 | WP_034832132.1 | -
NADH dehydrogenase (ubiquinone-8 ) | H+ + NADH + Ubiquinone-8 -> NAD+ + Ubiquinol-8 | cytosol | - | WP_051785917.1 | -
NADPH Quinone Reductase (Ubiquinone-8) | H+ + NADPH + Ubiquinone-8 -> NADP+ + Ubiquinol-8 | cytosol | - | WP_034833478.1 or WP_034834858.1 | -
NAD transhydrogenase | NAD+ + NADPH -> NADH + NADP+ | cytosol | 1.6.1.3 | WP_034842322.1 or (WP_034835759.1 and WP_034835762.1) | -
Nitrite Reductase (NADH) | 5 H+ + 3 NADH + Nitrite -> 2 H2O + 3 NAD+ + Ammonium | cytosol | 1.7.1.4 | WP_034837174.1 and WP_034838291.1 | -
QRr | H+ + NADPH + Ubiquinone -> NADP+ + Ubiquinol | cytosol | - | WP_051786155.1 | -
NAD(P) transhydrogenase | NADH [cytosol] + NADP+ [cytosol] + 2 H+ [extracellular space] -> 2 H+ [cytosol] + NAD+ [cytosol] + NADPH [cytosol] | several | 1.6.1.1 | WP_034835759.1 and WP_034835762.1 | -
NAD(P) transhydrogenase (periplasm) | NADH [cytosol] + NADP+ [cytosol] + 2 H+ [periplasm] -> 2 H+ [cytosol] + NAD+ [cytosol] + NADPH [cytosol] | several | 1.6.1.1 | WP_034835759.1 and WP_034835762.1 | -
Thioredoxin reductase (NADPH) | H+ + NADPH + Oxidized thioredoxin -> NADP+ + Reduced thioredoxin | cytosol | 1.8.1.9 | WP_034837783.1 or WP_034843434.1 or WP_081869623.1 or (WP_034834555.1 and WP_034837783.1) or (WP_034835804.1 and WP_034837783.1) or (WP_034837783.1 and WP_034843350.1) or (WP_034837783.1 and WP_034843434.1) | -
CYO1b | 0.5 O2 + 2 Ferrocytochrome c C42H53FeN8O6S2 -> H2O + 2 Ferricytochrome c | cytosol | - | (WP_034837274.1 and WP_034837277.1 and WP_034838313.1 and WP_034838315.1) or (WP_034840341.1 and WP_034840345.1 and WP_034840348.1 and WP_081869977.1) | -
CYO1 KT | 2 H+ [cytosol] + Ubiquinol-8 [cytosol] + 2 Ferricytochrome c [cytosol] -> Ubiquinone-8 [cytosol] + 2 H+ [periplasm] + 2 Ferrocytochrome c C42H53FeN8O6S2 [cytosol] | several | - | WP_034837735.1 and WP_034837738.1 and WP_034837740.1 | -
Cytochrome oxidase bd (menaquinol-8: 2 protons) (periplasm) | 2 H+ [cytosol] + Menaquinol 8 [cytosol] + 0.5 O2 [cytosol] -> H2O [cytosol] + Menaquinone 8 [cytosol] + 2 H+ [periplasm] | several | - | WP_034834728.1 and WP_034834730.1 | -
Glycerol-3-phosphate dehydrogenase (menaquinone-8) | Glycerol 3-phosphate + Menaquinone 8 -> Dihydroxyacetone phosphate + Menaquinol 8 | cytosol | - | WP_034833385.1 | -
Dimethyl sulfoxide reductase (Menaquinol 8) (periplasm) | Menaquinol 8 [cytosol] + Dimethyl sulfoxide [periplasm] -> Menaquinone 8 [cytosol] + Dimethyl sulfide [periplasm] + H2O [periplasm] | several | - | - | -
L-Lactate dehydrogenase (menaquinone) | L-Lactate + Menaquinone 8 -> Menaquinol 8 + Pyruvate | cytosol | 1.1.2.3 | WP_034832132.1 | -
Tetrathionate Dehydrogenase menaquinone 8  periplasm | Menaquinol 8 [cytosol] + Tetrathionate [periplasm] -> Menaquinone 8 [cytosol] + 2 H+ [periplasm] + 2 Thiosulfate [periplasm] | several | - | - | -
NADH dehydrogenase (menaquinone-8 & 0 protons) | H+ + Menaquinone 8 + NADH -> Menaquinol 8 + NAD+ | cytosol | - | WP_034835650.1 | -
NADPH Quinone Reductase (Menaquinone-8) | H+ + Menaquinone 8 + NADPH -> Menaquinol 8 + NADP+ | cytosol | - | WP_034833478.1 or WP_034835650.1 | -
Fumarate reductase | Fumarate + Ubiquinol-8 -> Ubiquinone-8 + Succinate | cytosol | - | WP_034832379.1 and WP_034834006.1 and WP_051785735.1 and WP_081869631.1 | -
Succinate dehydrogenase (irreversible) | Ubiquinone-8 + Succinate -> Fumarate + Ubiquinol-8 | cytosol | - | WP_034837129.1 and WP_034837131.1 and WP_034837133.1 and WP_034837135.1 | -
Glycerol-3-phosphate dehydrogenase (demethylmenaquinone-8) | 2-Demethylmenaquinone 8 + Glycerol 3-phosphate -> 2-Demethylmenaquinol 8 + Dihydroxyacetone phosphate | cytosol | 1.1.99.5 | WP_034833385.1 | -
Trimethylamine N-oxide reductase (demethylmenaquinol 8) (periplasm) | 2-Demethylmenaquinol 8 [cytosol] + H+ [periplasm] + Trimethylamine N-oxide [periplasm] -> 2-Demethylmenaquinone 8 [cytosol] + H2O [periplasm] + Trimethylamine [periplasm] | several | - | - | -
NADPH Quinone Reductase (2-Demethylmenaquinone-8) | 2-Demethylmenaquinone 8 + H+ + NADPH -> 2-Demethylmenaquinol 8 + NADP+ | cytosol | - | WP_034833478.1 | -

Genes: WP_034840200.1, WP_034840201.1, WP_034840202.1, WP_034840203.1, WP_034840204.1, WP_034840206.1, WP_034840208.1, WP_034840210.1, WP_034837274.1, WP_034837277.1, WP_034838313.1, WP_034838315.1, WP_034840341.1, WP_034840345.1, WP_034840348.1, WP_081869977.1, WP_034837735.1, WP_034837738.1, WP_034837740.1, WP_034834728.1, WP_034834730.1, WP_034834575.1, WP_034834576.1, WP_034834578.1, WP_051785938.1, WP_034832379.1, WP_034834006.1, WP_051785735.1, WP_081869631.1, WP_034833385.1, WP_051785733.1, WP_034832132.1, WP_034835650.1, WP_051785917.1, WP_034833478.1, WP_034834858.1, WP_034842322.1, WP_034835759.1, WP_034835762.1, WP_034837174.1, WP_034838291.1, WP_051786155.1, WP_034837129.1, WP_034837131.1, WP_034837133.1, WP_034837135.1, WP_034837783.1, WP_034843434.1, WP_081869623.1, WP_034834555.1, WP_034835804.1, WP_034843350.1